A KEGG organism pathway
Organism: Phyllobacterium zundukense (Prokaryotes > Bacteria > Alphaproteobacteria > Phyllobacterium)
Projected from a reference pathway through KEGG orthologs, so not all of it need apply to this organism.

[Reaction sequence 1 (genes listed for only part of it)]
(1) D-Glyceraldehyde 3-phosphate + Pyruvate <=> 1-Deoxy-D-xylulose 5-phosphate. Pyruvate + D-Glyceraldehyde 3-phosphate <=> 1-Deoxy-D-xylulose 5-phosphate + CO2 (R05636, EC 2.2.1.7). Catalysed by 1-deoxy-D-xylulose-5-phosphate synthase: BLM14_13200.
(2) 1-Deoxy-D-xylulose 5-phosphate => 2-C-Methyl-D-erythritol 4-phosphate. Reaction R05688. No gene is listed for this step.
(3) 2-C-Methyl-D-erythritol 4-phosphate => 4-(Cytidine 5'-diphospho)-2-C-methyl-D-erythritol. 2-C-Methyl-D-erythritol 4-phosphate + CTP <=> 4-(Cytidine 5'-diphospho)-2-C-methyl-D-erythritol + Diphosphate (R05633, EC 2.7.7.60). Catalysed by 2-C-methyl-D-erythritol 4-phosphate cytidylyltransferase / 2-C-methyl-D-erythritol 2,4-cyclodiphosphate synthase: ispDF (BLM14_08455).
(4) 4-(Cytidine 5'-diphospho)-2-C-methyl-D-erythritol => 2-Phospho-4-(cytidine 5'-diphospho)-2-C-methyl-D-erythritol. 4-(Cytidine 5'-diphospho)-2-C-methyl-D-erythritol + ATP <=> 2-Phospho-4-(cytidine 5'-diphospho)-2-C-methyl-D-erythritol + ADP (R05634, EC 2.7.1.148). Catalysed by 4-diphosphocytidyl-2-C-methyl-D-erythritol kinase: BLM14_13350.
(5) 2-Phospho-4-(cytidine 5'-diphospho)-2-C-methyl-D-erythritol => 2-C-Methyl-D-erythritol 2,4-cyclodiphosphate. 2-Phospho-4-(cytidine 5'-diphospho)-2-C-methyl-D-erythritol <=> 2-C-Methyl-D-erythritol 2,4-cyclodiphosphate + CMP (R05637, EC 4.6.1.12). Catalysed by 2-C-methyl-D-erythritol 4-phosphate cytidylyltransferase / 2-C-methyl-D-erythritol 2,4-cyclodiphosphate synthase: ispDF.
(6) 2-C-Methyl-D-erythritol 2,4-cyclodiphosphate => 1-Hydroxy-2-methyl-2-butenyl 4-diphosphate. 2-C-Methyl-D-erythritol 2,4-cyclodiphosphate + 2 Reduced ferredoxin <=> 1-Hydroxy-2-methyl-2-butenyl 4-diphosphate + H2O + 2 Oxidized ferredoxin (R08689, EC 1.17.7.1). Catalysed by (E)-4-hydroxy-3-methylbut-2-enyl-diphosphate synthase: BLM14_00735. Alternatively: 1-Hydroxy-2-methyl-2-butenyl 4-diphosphate + H2O + Oxidized flavodoxin <=> 2-C-Methyl-D-erythritol 2,4-cyclodiphosphate + Reduced flavodoxin (R10859, EC 1.17.7.3). Catalysed by (E)-4-hydroxy-3-methylbut-2-enyl-diphosphate synthase: BLM14_00735.
(7) 1-Hydroxy-2-methyl-2-butenyl 4-diphosphate => Isopentenyl diphosphate. 1-Hydroxy-2-methyl-2-butenyl 4-diphosphate + 2 Reduced ferredoxin + 2 H+ <=> Isopentenyl diphosphate + 2 Oxidized ferredoxin + H2O (R05884, EC 1.17.7.4). Catalysed by 4-hydroxy-3-methylbut-2-en-1-yl diphosphate reductase: BLM14_13135.
(8) Isopentenyl diphosphate <=> Dimethylallyl diphosphate. Reaction R01123. No gene is listed for this step.

[Reaction sequence 2 (genes listed for only part of it)]
(1) Dimethylallyl diphosphate + Isopentenyl diphosphate => Geranyl diphosphate. Dimethylallyl diphosphate + Isopentenyl diphosphate <=> Diphosphate + Geranyl diphosphate (R01658, EC 2.5.1.1). Catalysed by farnesyl diphosphate synthase: BLM14_00740.
(2) Geranyl diphosphate + Isopentenyl diphosphate => trans,trans-Farnesyl diphosphate. Geranyl diphosphate + Isopentenyl diphosphate <=> Diphosphate + trans,trans-Farnesyl diphosphate (R02003, EC 2.5.1.10). Catalysed by farnesyl diphosphate synthase: BLM14_00740.
(3) trans,trans-Farnesyl diphosphate + Isopentenyl diphosphate => Geranylgeranyl diphosphate. Reaction R02061. No gene is listed for this step.

[Further reactions]
Acetyl-CoA <=> Acetoacetyl-CoA. 2 Acetyl-CoA <=> CoA + Acetoacetyl-CoA (R00238, EC 2.3.1.9). Catalysed by acetyl-CoA C-acetyltransferase: BLM14_00785, BLM14_12745, BLM14_15075.
1-Hydroxy-2-methyl-2-butenyl 4-diphosphate => Dimethylallyl diphosphate. Dimethylallyl diphosphate + 2 Oxidized ferredoxin + H2O <=> 1-Hydroxy-2-methyl-2-butenyl 4-diphosphate + 2 Reduced ferredoxin + 2 H+ (R08210, EC 1.17.7.4). Catalysed by 4-hydroxy-3-methylbut-2-en-1-yl diphosphate reductase: BLM14_13135.
trans,trans-Farnesyl diphosphate => di-trans,poly-cis-Undecaprenyl diphosphate. trans,trans-Farnesyl diphosphate + 8 Isopentenyl diphosphate <=> di-trans,poly-cis-Undecaprenyl diphosphate + 8 Diphosphate (R06447, EC 2.5.1.31). Catalysed by undecaprenyl diphosphate synthase: BLM14_08225.
trans,trans-Farnesyl diphosphate => all-trans-Octaprenyl diphosphate. trans,trans-Farnesyl diphosphate + 5 Isopentenyl diphosphate <=> all-trans-Octaprenyl diphosphate + 5 Diphosphate (R09248, EC 2.5.1.90). Catalysed by octaprenyl-diphosphate synthase: BLM14_13325.

[Compounds on the reference map, across all species]
Pyruvate; Acetyl-CoA; D-Glyceraldehyde 3-phosphate; Isopentenyl diphosphate; Dimethylallyl diphosphate; Acetoacetyl-CoA; Geranyl diphosphate; Geranylgeranyl diphosphate; (S)-3-Hydroxy-3-methylglutaryl-CoA; (R)-Mevalonate; trans,trans-Farnesyl diphosphate; (R)-5-Phosphomevalonate; (2E,6E)-Farnesol; (R)-5-Diphosphomevalonate; all-trans-Hexaprenyl diphosphate; cis-1,4-Polyisoprene; 2-trans,6-trans-Farnesal; all-trans-Nonaprenyl diphosphate; all-trans-Octaprenyl diphosphate; all-trans-Heptaprenyl diphosphate; Protein C-terminal S-farnesyl-L-cysteine; di-trans,poly-cis-Undecaprenyl diphosphate; Protein C-terminal S-farnesyl-L-cysteine methyl ester; Phytyl diphosphate; ditrans,polycis-Polyprenyl diphosphate; Polyprenol; 2-C-Methyl-D-erythritol 4-phosphate; 4-(Cytidine 5'-diphospho)-2-C-methyl-D-erythritol; 2-Phospho-4-(cytidine 5'-diphospho)-2-C-methyl-D-erythritol; 1-Deoxy-D-xylulose 5-phosphate; 2-C-Methyl-D-erythritol 2,4-cyclodiphosphate; 1-Hydroxy-2-methyl-2-butenyl 4-diphosphate; Isoprene; 2-cis,6-trans-Farnesyl diphosphate; all-trans-Decaprenyl diphosphate; trans,octacis-Decaprenyl diphosphate; Farnesylcysteine; 2-cis,6-cis-Farnesyl diphosphate; tritrans,heptacis-Undecaprenyl diphosphate; trans,polycis-Polyprenyl diphosphate; S-Farnesyl protein; trans,trans-Farnesyl phosphate; Isopentenyl phosphate; (R)-Mevalonate 3-phosphate; (R)-Mevalonate 3,5-bisphosphate; trans-Anhydromevalonate 5-phosphate

Name of this pathway: Terpenoid backbone biosynthesis - Phyllobacterium zundukense
KEGG pathway pht00900
Class: Metabolism > Metabolism of terpenoids and polyketides

Terpenoids, also known as isoprenoids, are a large class of natural products consisting of isoprene (C5) units. There are two biosynthetic pathways, the mevalonate pathway and the non-mevalonate pathway or the MEP/DOXP pathway, for the terpenoid building blocks: isopentenyl diphosphate (IPP) and dimethylallyl diphosphate (DMAPP). The action of prenyltransferases then generates higher-order building blocks: geranyl diphosphate (GPP), farsenyl diphosphate (FPP), and geranylgeranyl diphosphate (GGPP), which are the precursors of monoterpenoids (C10), sesquiterpenoids (C15), and diterpenoids (C20), respectively. Condensation of these building blocks gives rise to the precursors of sterols (C30) and carotenoids (C40). The MEP/DOXP pathway is absent in higher animals and fungi, but in green plants the MEP/DOXP and mevalonate pathways co-exist in separate cellular compartments. The MEP/DOXP pathway, operating in the plastids, is responsible for the formation of essential oil monoterpenes and linalyl acetate, some sesquiterpenes, diterpenes, and carotenoids and phytol. The mevalonate pathway, operating in the cytosol, gives rise to triterpenes, sterols, and most sesquiterpenes.

[Related pathways]
Glycolysis / Gluconeogenesis; Ubiquinone and other terpenoid-quinone biosynthesis; Cysteine and methionine metabolism; Carotenoid biosynthesis
